Pantothenate and CoA biosynthesis in Mycobacterium paraense
Subsystem of 767916.3 (emmamglass/ProbioticsAndWomensHealth), a genome-scale metabolic model of Mycobacterium paraense. It holds 13 reactions and 25 genes.
The model file names no subsystems; reactions are grouped by the subsystem or pathway that their identifiers have in BiGG, VMH, KEGG or MetaCyc, so a group may be only a fragment of its pathway.
Identifiers like mphl:MPHLCCUG_01227 are KEGG genes, often of other species, which seem to stand in for this genome's matching genes.

reaction | equation | compartment | EC | gene rule | PMID
CoA:apo-[acyl-carrier-protein] pantetheinephosphotransferase | apo-ACP + CoA <=> Adenosine 3-5-bisphosphate + ACP | cytosol | 2.7.8.-, 2.7.8.7 | mphl:MPHLCCUG_01227 or mkn:MKAN_05765 or ahm:TL08_17625 | -
Acetolactate Synthase | 2 Pyruvate + H+ => ALCTT + CO2 | cytosol | 2.2.1.6 | mmal:CKJ54_17390 or msa:Mycsm_04004 or mav:MAV_4935 or myo:OEM_37350 or mav:MAV_5203 or mchi:AN480_14320 or mfj:MFLOJ_25170 or mfj:MFLOJ_41250 | -
2,3-Dihydroxy-3-Methylbutanoate:Nadp+ Oxidoreductase (Isomerizing) | NADPH + H+ + ALCTT <=> 2,3-Dihydroxy-isovalerate + NADP | cytosol | 1.1.1.86 | mchi:AN480_19390 or halu:HUG12_08535 | -
2,3-Dihydroxy-3-methylbutanoate hydro-lyase | 2,3-Dihydroxy-isovalerate => H2O + 3-Methyl-2-oxobutanoate | cytosol | 4.2.1.9 | mit:OCO_49080 | -
3-CH3-2-OXOBUTANOATE-OH-CH3-XFER-RXN | H2O + 3-Methyl-2-oxobutanoate + 5-10-Methylenetetrahydrofolate <=> Tetrahydrofolate + 2-Dehydropantoate | cytosol | 2.1.2.11 | mmal:CKJ54_09905 | -
(R)-Pantoate:NADP+ 2-oxidoreductase | NADP + Pantoate <=> 2-Dehydropantoate + NADPH + H+ | cytosol | 1.1.1.169 | mnv:MNVI_36400 or mit:OCO_45110 or cphy:B5808_16910 or mmal:CKJ54_15285 | -
ATP:pantothenate 4'-phosphotransferase | Pantetheine + ATP <=> Phosphopantetheine + ADP + H+ | cytosol | 2.7.1.33, 2.7.1.34 | mhad:B586_07040 or mhad:B586_04280 or cms:CMS2660 | -
Pantetheine-Phosphate Adenylyltransferase | ATP + Phosphopantetheine => PPi + Dephospho-CoA | cytosol | 2.7.7.3 | mpa:MAP_3002c | -
Dephospho-Coa Kinase | ATP + Dephospho-CoA => ADP + CoA + H+ | cytosol | 2.7.1.24 | mmal:CKJ54_13700 | -
ATP:pantothenate 4'-phosphotransferase | ATP + PAN <=> 4-phosphopantothenate + ADP + H+ | cytosol | 2.7.1.33 | mhad:B586_07040 or mhad:B586_04280 or cms:CMS2660 | -
(R)-4'-Phosphopantothenate:L-Cysteine Ligase | 4-phosphopantothenate + CTP + L-Cysteine => PPi + CMP + 2 H+ + (R)-4'-Phosphopantothenoyl-L-cysteine | cytosol | 6.3.2.5 | myo:OEM_31880 | -
ATP:pantothenate 4'-phosphotransferase | N-Pantothenoylcysteine + ATP <=> (R)-4'-Phosphopantothenoyl-L-cysteine + ADP + H+ | cytosol | 2.7.1.33 | mhad:B586_07040 or mhad:B586_04280 or cms:CMS2660 | -
N-[(R)-4'-Phosphopantothenoyl]-L-cysteine carboxy-lyase | (R)-4'-Phosphopantothenoyl-L-cysteine + H+ => CO2 + Phosphopantetheine | cytosol | 4.1.1.36 | myo:OEM_31880 | -

Genes: mphl:MPHLCCUG_01227, mkn:MKAN_05765, ahm:TL08_17625, mmal:CKJ54_17390, msa:Mycsm_04004, mav:MAV_4935, myo:OEM_37350, mav:MAV_5203, mchi:AN480_14320, mfj:MFLOJ_25170, mfj:MFLOJ_41250, mmal:CKJ54_13700, mnv:MNVI_36400, mit:OCO_45110, cphy:B5808_16910, mmal:CKJ54_15285, mmal:CKJ54_09905, mhad:B586_07040, mhad:B586_04280, cms:CMS2660, mchi:AN480_19390, halu:HUG12_08535, myo:OEM_31880, mpa:MAP_3002c, mit:OCO_49080